Pathway: Integrin signaling - Trachymyrmex septentrionalis
KEGG pathway tsep04518
Organism: Trachymyrmex septentrionalis (Eukaryotes > Animals > Insects > Hymenoptera)
Projected from a reference pathway through KEGG orthologs, so not all of it need apply to this organism.
Only part of this genome's gene assignments is listed here.

Interactions and regulation (reference wiring, genes placed by orthology):
  Key: -> activation, -| inhibition, => induced expression, =| repressed expression, --- binding, -+- dissociation, ..> indirect effect, -/- lost interaction, ... state change.
  wb group (wb, LanA, LanB1, LanB2) -> mew
  LanA group (wb, LanA, LanB1, LanB2, 108753274 [COL2A], 108748487 [COL9A], 108751615 [FBN1]) -> mew/108755630 [ITGA8]
  mew/108755630 [ITGA8] -> rhea; Vinc; Pax; Actn; the complex of parvin + stck + Ilk; Fak; Src64B
  Src64B -> Pi3K21B/Pi3K92E
  Pi3K21B/Pi3K92E -> Akt (indirect effect)
  Akt -> Tor (phosphorylation)
  Fak -> Pi3K21B/Pi3K92E
  Ilk -| 108752569 [GSK3B] (phosphorylation)
  Ilk -> Akt (phosphorylation)
  108752569 [GSK3B] -| 108751129 [CTNNB1] (phosphorylation)
  108751129 [CTNNB1] -> CycD (indirect effect)

Genes:
  Pi3K92E (108750446): phosphatidylinositol-4,5-bisphosphate 3-kinase catalytic subunit alpha/beta/delta [K00922; EC 2.7.1.153]
  108751129: catenin beta 1 [K02105]
  Pi3K21B (108746411): phosphoinositide-3-kinase regulatory subunit alpha/beta/delta [K02649]
  108752569: glycogen synthase kinase 3 beta [K03083; EC 2.7.11.26]
  Egfr (108747756): epidermal growth factor receptor [K04361; EC 2.7.10.1]
  108749843: ras-like GTP-binding protein RhoL [K04392]
  Mtl (108750175): ras-related C3 botulinum toxin substrate 1 [K04392]
  Rac1 (108756775): ras-related protein Rac1 [K04392]
  108753386: cdc42 homolog [K04393]
  108755727: cdc42 homolog [K04393]
  Akt (108755963): RAC serine/threonine-protein kinase [K04456; EC 2.7.11.1]
  Pvr (108747703): FMS-like tyrosine kinase 1 [K05096; EC 2.7.10.1]
  LanB2 (108756905): laminin, gamma 1 [K05635]
  LanB1 (108752562): laminin, beta 1 [K05636]
  wb (108754477): laminin, alpha 1/2 [K05637]
  Actn (108750226): actinin alpha 1/4 [K05699]
  Vinc (108754224): vinculin [K05700]
  Src64B (108755465): tyrosine-protein kinase Src [K05704; EC 2.7.10.2]
  Fak (108755716): focal adhesion kinase 1 [K05725; EC 2.7.10.2]
  Pax (108748937): paxillin [K05760]
  LanA (108748920): laminin, alpha 3/5 [K06240]
  rhea (108756856): talin [K06271]
  Ilk (108754554): integrin-linked kinase [K06272; EC 2.7.11.1]
  parvin (108745772): parvin [K06275]
  mew (108745779): integrin alpha 7 [K06583]
  108755630: integrin alpha 8 [K06584]
  108751615: fibrillin 1 [K06825]
  Tor (108755789): serine/threonine-protein kinase mTOR [K07203; EC 2.7.11.1]
  108748487: collagen type IX alpha [K08131]
  CycD (108750356): G1/S-specific cyclin-D2 [K10151]
  108753274: collagen type II alpha [K19719]
  stck (108753524): LIM and senescent cell antigen-like-containing domain protein 1/2 [K23354]
